Prephenate biosynthesis in Hebeloma cylindrosporum

Class: Metabolic intermediate biosynthesis. Proteins placed by automatic annotation (unreviewed entries).

Sub-pathway: prephenate from chorismate
Step 1 of 1: chorismate mutase (EC 5.4.99.5). Genes: M413DRAFT_444035 (A0A0C3C2U7)
  chorismate = prephenate [RHEA:13897]
